Nucleotide metabolism > purines > salvage pathway > adenosine kinase
Olea europaea, MapMan bin assignment (PLAZA 5.0)

Identifier: 6.1.3.3
Parent bin: Nucleotide metabolism > purines > salvage pathway

Genes assigned to this bin (3):
- Oeu016973.1
- Oeu045214.1
- Oeu059964.1
